A KEGG organism pathway
Organism: Xanthomonas translucens pv. undulosa (Prokaryotes > Bacteria > other Gammaproteobacteria > Xanthomonas)
Genes are placed on KEGG's reference pathway by orthology. The organism may not use every step.

Reaction sequence 1
1) Pyruvate + Thiamin diphosphate => 2-(alpha-Hydroxyethyl)thiamine diphosphate. Pyruvate + Thiamin diphosphate <=> 2-(alpha-Hydroxyethyl)thiamine diphosphate + CO2 (R00014, EC 1.2.4.1). Catalysed by pyruvate dehydrogenase E1 component: aceE (FD63_17495).
2) 2-(alpha-Hydroxyethyl)thiamine diphosphate + Enzyme N6-(lipoyl)lysine <=> [Dihydrolipoyllysine-residue acetyltransferase] S-acetyldihydrolipoyllysine + Thiamin diphosphate (R03270, EC 1.2.4.1). Catalysed by pyruvate dehydrogenase E1 component: aceE.
3) [Dihydrolipoyllysine-residue acetyltransferase] S-acetyldihydrolipoyllysine <=> Acetyl-CoA + Enzyme N6-(dihydrolipoyl)lysine. Acetyl-CoA + Enzyme N6-(dihydrolipoyl)lysine <=> CoA + [Dihydrolipoyllysine-residue acetyltransferase] S-acetyldihydrolipoyllysine (R02569, EC 2.3.1.12). Catalysed by pyruvate dehydrogenase E2 component (dihydrolipoyllysine-residue acetyltransferase): FD63_16945.
- Alternative to steps 1-3: Pyruvate => Acetyl-CoA. Pyruvate + CoA + NAD+ <=> Acetyl-CoA + CO2 + NADH + H+ (R00209, EC 1.2.1.104). Catalysed by pyruvate dehydrogenase E1 component: aceE; dihydrolipoyl dehydrogenase: FD63_08590, FD63_16940; pyruvate dehydrogenase E2 component (dihydrolipoyllysine-residue acetyltransferase): FD63_16945.
4) Enzyme N6-(dihydrolipoyl)lysine <=> Enzyme N6-(lipoyl)lysine. Enzyme N6-(dihydrolipoyl)lysine + NAD+ <=> Enzyme N6-(lipoyl)lysine + NADH + H+ (R07618, EC 1.8.1.4). Catalysed by dihydrolipoyl dehydrogenase: FD63_08590, FD63_16940.

Reaction sequence 2
1) Phosphoenolpyruvate + CO2 => Oxaloacetate. Orthophosphate + Oxaloacetate <=> H2O + Phosphoenolpyruvate + CO2 (R00345, EC 4.1.1.31). Catalysed by phosphoenolpyruvate carboxylase: FD63_15905.
2) Oxaloacetate <=> (S)-Malate. (S)-Malate + NAD+ <=> Oxaloacetate + NADH + H+ (R00342, EC 1.1.1.37). Catalysed by malate dehydrogenase: FD63_03970.

Further reactions
- (S)-Malate <=> Pyruvate + CO2. (S)-Malate + NADP+ <=> Pyruvate + CO2 + NADPH + H+ (R00216, EC 1.1.1.40). Catalysed by malate dehydrogenase (oxaloacetate-decarboxylating)(NADP+): FD63_15440.
- Pyruvate <=> Phosphoenolpyruvate. ATP + Pyruvate + H2O <=> AMP + Phosphoenolpyruvate + Orthophosphate (R00199, EC 2.7.9.2). Catalysed by pyruvate, water dikinase: FD63_09570.
- Phosphoenolpyruvate => Pyruvate. ATP + Pyruvate <=> ADP + Phosphoenolpyruvate (R00200, EC 2.7.1.40). Catalysed by pyruvate kinase: FD63_14875.
- Acetyl phosphate => Acetate. Acetyl phosphate + H2O <=> Acetate + Orthophosphate (R00317, EC 3.6.1.7). Catalysed by acylphosphatase: FD63_14105.
- Acetate <=> Acetyl adenylate. ATP + Acetate <=> Diphosphate + Acetyl adenylate (R00316, EC 6.2.1.1). Catalysed by acetyl-CoA synthetase: FD63_19160.
- Acetyl adenylate <=> Acetyl-CoA. Acetyl adenylate + CoA <=> AMP + Acetyl-CoA (R00236, EC 6.2.1.1). Catalysed by acetyl-CoA synthetase: FD63_19160.
- Acetyl-CoA => Acetoacetyl-CoA. 2 Acetyl-CoA <=> CoA + Acetoacetyl-CoA (R00238, EC 2.3.1.9). Catalysed by acetyl-CoA C-acetyltransferase: FD63_01020, FD63_05965.
- Acetyl-CoA => (S)-Malate. (S)-Malate + CoA <=> Acetyl-CoA + H2O + Glyoxylate (R00472, EC 2.3.3.9). Catalysed by malate synthase: FD63_01210.
- Pyruvate => Acetate. Pyruvate + Ubiquinone + H2O <=> Acetate + Ubiquinol + CO2 (R03145, EC 1.2.5.1). Catalysed by pyruvate dehydrogenase (quinone): FD63_02755.
- Acetate <=> Acetyl-CoA. Succinyl-CoA + Acetate <=> Acetyl-CoA + Succinate (R10343, EC 2.8.3.18). Catalysed by succinyl-CoA:acetate CoA-transferase: FD63_17565.
- Acetyl-CoA => Malonyl-CoA. ATP + Acetyl-CoA + HCO3- <=> ADP + Orthophosphate + Malonyl-CoA (R00742, EC 6.4.1.2). Catalysed by acetyl-CoA carboxylase, biotin carboxylase subunit: FD63_17660; acetyl-CoA carboxylase carboxyl transferase subunit alpha: FD63_12330; acetyl-CoA carboxylase carboxyl transferase subunit beta: FD63_06875; acetyl-CoA carboxylase biotin carboxyl carrier protein: FD63_17655.
- Acetyl-CoA => alpha-Isopropylmalate. alpha-Isopropylmalate + CoA <=> Acetyl-CoA + 3-Methyl-2-oxobutanoic acid + H2O (R01213, EC 2.3.3.13). Catalysed by 2-isopropylmalate synthase: FD63_15340.
- Phosphoenolpyruvate => Pyruvate. Nucleoside triphosphate + Pyruvate <=> NDP + Phosphoenolpyruvate (R02320, EC 2.7.1.40). Catalysed by pyruvate kinase: FD63_14875.
- (S)-Malate <=> Fumarate. (S)-Malate <=> Fumarate + H2O (R01082, EC 4.2.1.2). Catalysed by fumarate hydratase, class I: FD63_08350; fumarate hydratase, class II: aspA (FD63_08635).
- (S)-Lactate => Pyruvate. (S)-Lactate + 2 Ferricytochrome c <=> Pyruvate + 2 Ferrocytochrome c + 2 H+ (R00196, EC 1.1.2.3). Catalysed by L-lactate dehydrogenase (cytochrome): lldD (FD63_00160), lldD (FD63_09730).
- Ethanol <=> Acetaldehyde. Ethanol + NADP+ <=> Acetaldehyde + NADPH + H+ (R00746, EC 1.1.1.2). Catalysed by alcohol dehydrogenase (NADP+): FD63_01940.
- Ethanol <=> Acetaldehyde. Ethanol + NAD+ <=> Acetaldehyde + NADH + H+ (R00754, EC 1.1.1.1). Catalysed by alcohol dehydrogenase: FD63_12545; S-(hydroxymethyl)glutathione dehydrogenase / alcohol dehydrogenase: FD63_15640; alcohol dehydrogenase, propanol-preferring: FD63_00130, FD63_12545.
- (R)-S-Lactoylglutathione => (R)-Lactate. (R)-S-Lactoylglutathione + H2O <=> Glutathione + (R)-Lactate (R01736, EC 3.1.2.6). Catalysed by hydroxyacylglutathione hydrolase: FD63_04315.
- (R)-S-Lactoylglutathione <=> Methylglyoxal. (R)-S-Lactoylglutathione <=> Glutathione + Methylglyoxal (R02530, EC 4.4.1.5). Catalysed by lactoylglutathione lyase: FD63_15225.

Other genes on the map
- FD63_06820: 2-hydroxyacid dehydrogenase [K00090; EC 1.1.1.79, 1.1.1.81, 1.1.1.215]

Compounds on the reference map, across all species
Pyruvate; Acetyl-CoA; Acetate; Oxaloacetate; Succinate; Formate; Thiamin diphosphate; Phosphoenolpyruvate; Malonyl-CoA; Acetaldehyde; Fumarate; (S)-Malate; (S)-Lactate; Acetyl phosphate; (R)-Lactate; Acetoacetyl-CoA; (S)-Lactaldehyde; Ethanol; Methylglyoxal; (R)-Lactaldehyde; (R)-2-Hydroxybutane-1,2,4-tricarboxylate; (R)-2-Ethylmalate; alpha-Isopropylmalate; Acetylenedicarboxylate; (R)-S-Lactoylglutathione; 2-Hydroxyethylenedicarboxylate; 2-(alpha-Hydroxyethyl)thiamine diphosphate; Acetyl adenylate; 2-Propylmalate; Enzyme N6-(lipoyl)lysine; Enzyme N6-(dihydrolipoyl)lysine; [Dihydrolipoyllysine-residue acetyltransferase] S-acetyldihydrolipoyllysine

This pathway is Pyruvate metabolism - Xanthomonas translucens pv. undulosa.
KEGG pathway xtn00620
Class: Metabolism > Carbohydrate metabolism

Modules complete in this genome
- CAM (Crassulacean acid metabolism), dark (M00168)
- Pyruvate oxidation, pyruvate => acetyl-CoA (M00307)

Related pathways
- Glycolysis / Gluconeogenesis; Citrate cycle (TCA cycle); Fatty acid biosynthesis; Alanine, aspartate and glutamate metabolism; Glycine, serine and threonine metabolism; Valine, leucine and isoleucine biosynthesis; Lysine biosynthesis; Glyoxylate and dicarboxylate metabolism; Propanoate metabolism; Butanoate metabolism; Nicotinate and nicotinamide metabolism
